# Selenocompound metabolism - Oenococcus sp. UCMA 16435
KEGG pathway oen00450
Organism: Oenococcus sp. UCMA 16435 (Prokaryotes > Bacteria > Bacilli > Oenococcus)
Projected from a reference pathway through KEGG orthologs, so not all of it need apply to this organism.
Class: Metabolism > Metabolism of other amino acids

## Reactions
L-Selenocysteine => L-Alanine + Hydrogen selenide. L-Selenocysteine + Reduced acceptor <=> Hydrogen selenide + L-Alanine + Acceptor (R03599, EC 4.4.1.16). Catalysed by cysteine desulfurase / selenocysteine lyase: DSM07_00105.
L-Selenocysteine => L-Selenocystathionine. O-Phosphorylhomoserine + L-Selenocysteine <=> L-Selenocystathionine + Orthophosphate (R04944, EC 2.5.1.48). Catalysed by cystathionine gamma-synthase: DSM07_02125.
L-Selenocystathionine => Selenohomocysteine. L-Selenocystathionine + H2O <=> Selenohomocysteine + Ammonia + Pyruvate (R04941, EC 4.4.1.13). Catalysed by cysteine-S-conjugate beta-lyase: DSM07_02120, DSM07_04800.
L-Selenomethionine => Selenomethionyl-tRNA(Met). ATP + L-Selenomethionine + tRNA(Met) <=> AMP + Diphosphate + Selenomethionyl-tRNA(Met) (R04773, EC 6.1.1.10). Catalysed by methionyl-tRNA synthetase: metG (DSM07_04715).
L-Selenocysteine => L-Selenocystathionine. O-Succinyl-L-homoserine + L-Selenocysteine <=> L-Selenocystathionine + Succinate (R04946, EC 2.5.1.48). Catalysed by cystathionine gamma-synthase: DSM07_02125.
Selenite => Hydrogen selenide. Hydrogen selenide + 3 NADP+ + 3 H2O <=> Selenite + 3 NADPH + 5 H+ (R03596, EC 1.8.1.9). Catalysed by thioredoxin reductase (NADPH): trxB (DSM07_08530).
Methylselenic acid => Methaneselenol. 2 NADPH + 2 H+ + Methylselenic acid <=> 2 NADP+ + 2 H2O + Methaneselenol (R09372, EC 1.8.1.9). Catalysed by thioredoxin reductase (NADPH): trxB.
